Pathway: Glycerophospholipid metabolism - Larus michahellis (yellow-legged gull)
KEGG pathway lmic00564
Organism: Larus michahellis (yellow-legged gull) (Eukaryotes > Animals > Birds > other Neoaves)
Derived from the reference map by orthology, which does not show that the pathway is active here.
Only part of this genome's gene assignments is listed here.
Class: Metabolism > Lipid metabolism

Phosphatidylcholine (PC) biosynthesis, choline => PC (module M00090, complete in this genome):
1) Choline => Choline phosphate. ATP + Choline <=> ADP + Choline phosphate (R01021, EC 2.7.1.32). Catalysed by choline/ethanolamine kinase: CHKB (141738025), CHKA (141742681).
2) Choline phosphate => CDP-choline. CTP + Choline phosphate <=> Diphosphate + CDP-choline (R01890, EC 2.7.7.15). Catalysed by choline-phosphate cytidylyltransferase: PCYT1A (141744300), PCYT1B (141750015).
3) CDP-choline => Phosphatidylcholine. CDP-choline + 1,2-Diacyl-sn-glycerol <=> CMP + Phosphatidylcholine (R01321, EC 2.7.8.2). Catalysed by choline/ethanolamine phosphotransferase: CEPT1 (141733643).

Phosphatidylcholine (PC) biosynthesis, PE => PC (module M00091, complete in this genome):
1) Phosphatidylethanolamine => Phosphatidyl-N-methylethanolamine. S-Adenosyl-L-methionine + Phosphatidylethanolamine <=> S-Adenosyl-L-homocysteine + Phosphatidyl-N-methylethanolamine (R02056, EC 2.1.1.17). Catalysed by phosphatidylethanolamine/phosphatidyl-N-methylethanolamine N-methyltransferase: PEMT (141747486).
2) Phosphatidyl-N-methylethanolamine => Phosphatidyl-N-dimethylethanolamine. S-Adenosyl-L-methionine + Phosphatidyl-N-methylethanolamine <=> S-Adenosyl-L-homocysteine + Phosphatidyl-N-dimethylethanolamine (R03424, EC 2.1.1.71). Catalysed by phosphatidylethanolamine/phosphatidyl-N-methylethanolamine N-methyltransferase: PEMT.
3) Phosphatidyl-N-dimethylethanolamine => Phosphatidylcholine. S-Adenosyl-L-methionine + Phosphatidyl-N-dimethylethanolamine <=> S-Adenosyl-L-homocysteine + Phosphatidylcholine (R01320, EC 2.1.1.71). Catalysed by phosphatidylethanolamine/phosphatidyl-N-methylethanolamine N-methyltransferase: PEMT.

Phosphatidylethanolamine (PE) biosynthesis, ethanolamine => PE (module M00092, complete in this genome):
1) Ethanolamine => Ethanolamine phosphate. ATP + Ethanolamine <=> ADP + Ethanolamine phosphate (R01468, EC 2.7.1.82). Catalysed by ethanolamine kinase: ETNK2 (141733583), ETNK1 (141742920); choline/ethanolamine kinase: CHKB, CHKA.
2) Ethanolamine phosphate => CDP-ethanolamine. CTP + Ethanolamine phosphate <=> Diphosphate + CDP-ethanolamine (R02038, EC 2.7.7.14). Catalysed by ethanolamine-phosphate cytidylyltransferase: PCYT2 (141751069).
3) CDP-ethanolamine => Phosphatidylethanolamine. CDP-ethanolamine + 1,2-Diacyl-sn-glycerol <=> CMP + Phosphatidylethanolamine (R02057, EC 2.7.8.1). Catalysed by ethanolaminephosphotransferase: 141739526, SELENOI (141741461); choline/ethanolamine phosphotransferase: CEPT1.

Further reactions:
- Phosphatidylserine => Phosphatidylethanolamine. Phosphatidylserine <=> Phosphatidylethanolamine + CO2 (R02055, EC 4.1.1.65). Catalysed by phosphatidylserine decarboxylase: PISD (141750847).
- Choline => Acetylcholine. Acetyl-CoA + Choline <=> CoA + Acetylcholine (R01023, EC 2.3.1.6). Catalysed by choline O-acetyltransferase: CHAT (141744766).
- Acetylcholine => Choline. Acetylcholine + H2O <=> Choline + Acetate (R01026, EC 3.1.1.7). Catalysed by acetylcholinesterase: ACHE (141737188).
- Choline phosphate => Choline. Choline phosphate + H2O <=> Choline + Orthophosphate (R06871, EC 3.1.3.75). Catalysed by phosphoethanolamine/phosphocholine phosphatase: PHOSPHO1 (141732904).
- Phosphatidylcholine => Phosphatidate. Phosphatidylcholine + H2O <=> Phosphatidate + Choline (R01310, EC 3.1.4.4). Catalysed by phospholipase D1/2: PLD1 (141744315); phospholipase D3/4: PLD3 (141736788).
- Phosphatidate => 1,2-Diacyl-sn-glycerol. Phosphatidate + H2O <=> 1,2-Diacyl-sn-glycerol + Orthophosphate (R02239, EC 3.1.3.4). Catalysed by phospholipid phosphatase: PLPP2 (141734334), PLPP1 (141735821), PLPP3 (141747124); phosphatidate phosphatase LPIN: LPIN2 (141739454), LPIN1 (141741341), LPIN3 (141750362); diacylglycerol diphosphate phosphatase / phosphatidate phosphatase: PLPP5 (141733406), PLPP4 (141745054).
- 1,2-Diacyl-sn-glycerol => Phosphatidate. ATP + 1,2-Diacyl-sn-glycerol <=> ADP + Phosphatidate (R02240, EC 2.7.1.107). Catalysed by diacylglycerol kinase (ATP): DGKH (141733834), DGKA (141734050), DGKQ (141736003), DGKB (141738804), DGKI (141741730), DGKZ (141742375), 141744719, DGKD (141745435), 141748918, DGKE (141751151).
- Phosphatidylcholine => 1-Acyl-sn-glycero-3-phosphocholine. Phosphatidylcholine + H2O <=> 1-Acyl-sn-glycero-3-phosphocholine + Fatty acid (R01315, EC 3.1.1.4). Catalysed by secretory phospholipase A2: 141732046, 141732047, 141732048, 141737834, PLA2G12A (141744084), PLA2G12B (141744654), PROCA1 (141746497), 141747627, PLA2G3 (141750752), PLA2G1B (141750781); phospholipase B1, membrane-associated: PLB1 (141740658); cytosolic phospholipase A2: 141741582, 141741583; calcium-independent phospholipase A2: PLA2G6 (141740448).
- 1-Acyl-sn-glycero-3-phosphocholine => Phosphatidylcholine. Acyl-CoA + 1-Acyl-sn-glycero-3-phosphocholine <=> CoA + Phosphatidylcholine (R01318, EC 2.3.1.23). Catalysed by lysophosphatidylcholine acyltransferase / lyso-PAF acetyltransferase: LPCAT1 (141739334), LPCAT2 (141741931); lysophospholipid acyltransferase 5: LPCAT3 (141745084).
- Phosphatidylcholine => 1-Acyl-sn-glycero-3-phosphocholine. Phosphatidylcholine + Sterol <=> 1-Acyl-sn-glycero-3-phosphocholine + Steryl ester (R02114, EC 2.3.1.43). Catalysed by lecithin-cholesterol acyltransferase: LCAT (141742019).
- 1-Acyl-sn-glycero-3-phosphocholine => sn-Glycero-3-phosphocholine. 1-Acyl-sn-glycero-3-phosphocholine + H2O <=> sn-Glycero-3-phosphocholine + Fatty acid (R02746, EC 3.1.1.5). Catalysed by lysophospholipase III: PLA2G15 (141741943); phospholipase B1, membrane-associated: PLB1; lysophospholipid hydrolase: PNPLA6 (141734794), PNPLA7 (141751844).
- sn-Glycero-3-phosphocholine => sn-Glycerol 3-phosphate + Choline. sn-Glycero-3-phosphocholine + H2O <=> Choline + sn-Glycerol 3-phosphate (R01030, EC 3.1.4.2). Catalysed by glycerophosphocholine phosphodiesterase GPCPD1: GPCPD1 (141740438); glycerophosphocholine phosphodiesterase: GDPD5 (141737516).
- sn-Glycerol 3-phosphate <=> Glycerone phosphate. sn-Glycerol 3-phosphate + NAD+ <=> Glycerone phosphate + NADH + H+ (R00842, EC 1.1.1.8). Catalysed by glycerol-3-phosphate dehydrogenase (NAD+): GPD1 (141733859), GPD1L (141738923), 141746176.
- Glycerone phosphate => Acylglycerone phosphate. Acyl-CoA + Glycerone phosphate <=> CoA + Acylglycerone phosphate (R01013, EC 2.3.1.42). Catalysed by glyceronephosphate O-acyltransferase: GNPAT (141740831).
- 1-Acyl-sn-glycerol 3-phosphate => Phosphatidate. Phosphatidate + CoA <=> 1-Acyl-sn-glycerol 3-phosphate + Acyl-CoA (R02241, EC 2.3.1.51). Catalysed by lysophosphatidate acyltransferase: 141732929; lysocardiolipin and lysophospholipid acyltransferase: LCLAT1 (141740363); lysophospholipid acyltransferase 1/2: MBOAT1 (141739133), MBOAT2 (141741319); lysophosphatidic acid acyltransferase / lysophosphatidylinositol acyltransferase: AGPAT4 (141740866), AGPAT3 (141749506); lysophosphatidiate acyltransferase: AGPAT5 (141741280).
- sn-Glycerol 3-phosphate <=> Glycerone phosphate. sn-Glycerol 3-phosphate + FAD <=> Glycerone phosphate + FADH2 (R00848, EC 1.1.5.3). Catalysed by glycerol-3-phosphate dehydrogenase: GPD2 (141746214).
- sn-Glycerol 3-phosphate => 1-Acyl-sn-glycerol 3-phosphate. sn-Glycerol 3-phosphate + Acyl-CoA <=> 1-Acyl-sn-glycerol 3-phosphate + CoA (R00851, EC 2.3.1.15). Catalysed by glycerol-3-phosphate O-acyltransferase 1/2: 141733371, GPAM (141744667).
- CDP-glycerol => sn-Glycerol 3-phosphate. CDP-glycerol + H2O <=> CMP + sn-Glycerol 3-phosphate (R00855, EC 3.6.1.16). Catalysed by manganese-dependent ADP-ribose/CDP-alcohol diphosphatase: ADPRM (141751039).
- Phosphatidylcholine => Phosphatidylserine. Phosphatidylcholine + L-Serine <=> Phosphatidylserine + Choline (R07377). Catalysed by phosphatidylserine synthase 1: PTDSS1 (141739708).
- Phosphatidylserine => 2-Acyl-sn-glycero-3-phosphoserine. Phosphatidylserine + H2O <=> 2-Acyl-sn-glycero-3-phosphoserine + Fatty acid (R04034, EC 3.1.1.111). Catalysed by phosphatidylserine sn-1 acylhydrolase: PLA1A (141746103).
- 2-Acyl-sn-glycero-3-phosphocholine => sn-Glycero-3-phosphocholine. 2-Acyl-sn-glycero-3-phosphocholine + H2O <=> sn-Glycero-3-phosphocholine + Fatty acid (R02747, EC 3.1.1.5). Catalysed by lysophospholipase II: LYPLA2 (141733128); phospholipase B1, membrane-associated: PLB1; lysophospholipid hydrolase: PNPLA6, PNPLA7.
- Phosphatidylethanolamine => Phosphatidate. Phosphatidylethanolamine + H2O <=> Ethanolamine + Phosphatidate (R02051, EC 3.1.4.4). Catalysed by phospholipase D1/2: PLD1; phospholipase D3/4: PLD3.
- Phosphatidylethanolamine => Ethanolamine phosphate + 1,2-Diacyl-sn-glycerol. Phosphatidylethanolamine + H2O <=> 1,2-Diacyl-sn-glycerol + Ethanolamine phosphate (R02052, EC 3.1.4.62). Catalysed by sphingomyelin synthase / ceramide phosphoethanolamine synthase / phosphatidylethanolamine phospholipase C: SGMS2 (141744101), SGMS1 (141744507); ceramide phosphoethanolamine synthase / phosphatidylethanolamine phospholipase C: SAMD8 (141744845).
- Ethanolamine phosphate => Acetaldehyde. Ethanolamine phosphate + H2O <=> Acetaldehyde + Ammonia + Orthophosphate (R00748, EC 4.2.3.2). Catalysed by ethanolamine-phosphate phospho-lyase: ETNPPL (141744095).
- Ethanolamine phosphate => Ethanolamine. Ethanolamine phosphate + H2O <=> Ethanolamine + Orthophosphate (R06870, EC 3.1.3.75). Catalysed by phosphoethanolamine/phosphocholine phosphatase: PHOSPHO1.
- Phosphatidylethanolamine => 1-Acyl-sn-glycero-3-phosphoethanolamine. Phosphatidylethanolamine + H2O <=> 1-Acyl-sn-glycero-3-phosphoethanolamine + Fatty acid (R02053, EC 3.1.1.4). Catalysed by secretory phospholipase A2: 141732046, 141732047, 141732048, 141737834, PLA2G12A, PLA2G12B, PROCA1, 141747627, PLA2G3, PLA2G1B; phospholipase B1, membrane-associated: PLB1; cytosolic phospholipase A2: 141741582, 141741583; calcium-independent phospholipase A2: PLA2G6.
- 1-Acyl-sn-glycero-3-phosphoethanolamine => sn-Glycero-3-phosphoethanolamine. 1-Acyl-sn-glycero-3-phosphoethanolamine + H2O <=> Fatty acid + sn-Glycero-3-phosphoethanolamine (R03416, EC 3.1.1.5). Catalysed by phospholipase B1, membrane-associated: PLB1; lysophospholipid hydrolase: PNPLA6, PNPLA7.
- sn-Glycero-3-phosphoethanolamine => Ethanolamine + sn-Glycerol 3-phosphate. sn-Glycero-3-phosphoethanolamine + H2O <=> Ethanolamine + sn-Glycerol 3-phosphate (R01470, EC 3.1.4.2). Catalysed by glycerophosphocholine phosphodiesterase GPCPD1: GPCPD1; glycerophosphocholine phosphodiesterase: GDPD5.
- 1-Acyl-sn-glycero-3-phosphoethanolamine => Phosphatidylethanolamine. Phosphatidylethanolamine + CoA <=> 1-Acyl-sn-glycero-3-phosphoethanolamine + Acyl-CoA (R04480, EC 2.3.1.23). Catalysed by lysophospholipid acyltransferase 5: LPCAT3; lysophospholipid acyltransferase 1/2: MBOAT1, MBOAT2.
- 2-Acyl-sn-glycero-3-phosphoethanolamine => sn-Glycero-3-phosphoethanolamine. 2-Acyl-sn-glycero-3-phosphoethanolamine + H2O <=> Fatty acid + sn-Glycero-3-phosphoethanolamine (R03417, EC 3.1.1.5). Catalysed by lysophospholipase II: LYPLA2; phospholipase B1, membrane-associated: PLB1; lysophospholipid hydrolase: PNPLA6, PNPLA7.
- Phosphatidylethanolamine => Phosphatidylserine. Phosphatidylethanolamine + L-Serine <=> Phosphatidylserine + Ethanolamine (R07376, EC 2.7.8.29). Catalysed by phosphatidylserine synthase 2: PTDSS2 (141743004).
- CDP-diacylglycerol => Phosphatidylglycerophosphate. CDP-diacylglycerol + sn-Glycerol 3-phosphate <=> CMP + Phosphatidylglycerophosphate (R01801, EC 2.7.8.5). Catalysed by CDP-diacylglycerol---glycerol-3-phosphate 3-phosphatidyltransferase: PGS1 (141751058).
- CDP-diacylglycerol + Phosphatidylglycerol => Cardiolipin. Phosphatidylglycerol + CDP-diacylglycerol <=> Cardiolipin + CMP (R02030, EC 2.7.8.41). Catalysed by cardiolipin synthase (CMP-forming): CRLS1 (141740443).
- Monolysocardiolipin => Cardiolipin. Acyl-CoA + Monolysocardiolipin <=> CoA + Cardiolipin (R09037, EC 2.3.1.-). Catalysed by monolysocardiolipin acyltransferase: TAFAZZIN (141736841); lysocardiolipin and lysophospholipid acyltransferase: LCLAT1.
- 1-Acylglycerophosphoinositol => 1-Phosphatidyl-D-myo-inositol. Acyl-CoA + 1-Acylglycerophosphoinositol <=> CoA + 1-Phosphatidyl-D-myo-inositol (R09034, EC 2.3.1.-). Catalysed by lysocardiolipin and lysophospholipid acyltransferase: LCLAT1; lysophosphatidic acid acyltransferase / lysophosphatidylinositol acyltransferase: AGPAT4, AGPAT3.
- 1-Acyl-sn-glycero-3-phosphoserine => Phosphatidylserine. Acyl-CoA + 1-Acyl-sn-glycero-3-phosphoserine <=> CoA + Phosphatidylserine (R09035, EC 2.3.1.-). Catalysed by lysophospholipid acyltransferase 5: LPCAT3; lysophospholipid acyltransferase 1/2: MBOAT1, MBOAT2.
- 1-Acyl-sn-glycero-3-phosphoglycerol => Phosphatidylglycerol. Acyl-CoA + 1-Acyl-sn-glycero-3-phosphoglycerol <=> CoA + Phosphatidylglycerol (R09036, EC 2.3.1.-). Catalysed by lysophosphatidylcholine acyltransferase / lyso-PAF acetyltransferase: LPCAT1, LPCAT2; lysocardiolipin and lysophospholipid acyltransferase: LCLAT1; lysophosphatidylglycerol acyltransferase 1: LPGAT1 (141740587).

Modules complete in this genome:
- Phosphatidylcholine (PC) biosynthesis, choline => PC (M00090)
- Phosphatidylcholine (PC) biosynthesis, PE => PC (M00091)
- Phosphatidylethanolamine (PE) biosynthesis, ethanolamine => PE (M00092)
